Organism: Prunus avium
Source: SweetcherryCyc enzyme list, placed on PMN pathways by enzyme name (computationally predicted pathway/genome database)

Reaction steps:
1. 4-aminobutanoate + pyruvate => succinate semialdehyde + L-alanine (EC 2.6.1.96)
   enzyme: gamma aminobutyrate transaminase, encoded by PAV_SC0001543.1_G090.1.MK
2. succinate semialdehyde + H2O + NAD+ => succinate + NADH + 2 H+ (EC 1.2.1.24)
   enzyme: succinate semialdehyde dehydrogenase (NAD+), encoded by PAV_SC0007231.1_G010.1.MK, PAV_SC0001936.1_G010.1.MK

Genes (3): PAV_SC0001543.1_G090.1.MK, PAV_SC0007231.1_G010.1.MK, PAV_SC0001936.1_G010.1.MK

The pathway described above is: 4-aminobutanoate degradation IV

Identifier: PWY-6473
Synonyms: GABA metabolism during fruit ripening; 4-aminobutyrate degradation IV; 4-aminobutanoic acid degradation IV
Pathway class: 4-Aminobutanoate Degradation
Evidence in the reference record: computational

Summary (from the reference record of this pathway):
General background: 4-aminobutyrate (syn. γ-aminobutyrate - GABA), a non-protein amino acid represents an important component of the free amino acid pool in plants [PMID 10529826]. It has been demonstrated that GABA is involved in many physiological incidents in plants such as stress protection, contribution to C:N balance, regulation of cytosolic pH, defense against pathogens, and a role of osmoregulation in the cell (for comprehensive review see [PMID 15003233]. In addition a new role has been attributed to GABA, the role of a signaling compound involved in plant glutamate regulation [PMID 14624837] [PMID 15003233]. About the pathway: The degradation of γ:-aminobutyrate (also referred to as GABA shunt) comprises basically three enzymatic steps, a decarboyxlation step from glutamate (compare L-glutamate degradation IV), a transamination step that converts GABA into succinic semialdehyde followed by a dehydrogenase that forms succinate. Succinate than may enter the TCA cycle II (plants and fungi) which is a central component of carbohydrate metabolism. The following enzyme, succinic semialdehyde dehydrogenase (SSADH) can catalyze the turnover of the semialdehyde to succinate either using NAD or NADP as cofactors. So far only the NAD-dependent succinic semialdehyde dehydrogenase has been identified and characterized in <Arabidopsis thaliana [PMID 12740438] [PMID 10517851]. Arabiodpsis mutants deficient in SSADH are characterized by the accumulation of reactive oxygen intermediates (ROI) that causes necrotic lesions and dwarfism. Moreover these plants accumulate γ-hydroxybutyrate a side product which may be the reason for observed aberrant phenotypes indicating a possible relationship between GABA shunt and the occurrence of ROI [PMID 15642352]. About This Pathway 4-aminobutanoate is a neurotransmitter inhibitor and is known to lower the blood pressure in humans [PMID 12627188]. The foods containing 4-aminobutanoate or GABA receives a lot of attention due to their known human health benefits. Wheat germ, wine and chocolate are some of the food products containing 4-aminobutanoate. Several plants synthesize GABA under stress conditions such as anaerobic conditions, low pH, low or high temperatures, darkness, and mechanical manipulation. GABA in plants provides protection against oxidative stress, and is also involved in pollen growth and development. Solanum lycopersicum plants have relatively higher levels of GABA [PMID 17955994], the molecular mechanism underlying GABA accumulation and catabolism is only now being revealed with several enzymes in this pathways being cloned and characterized [PMID 18713763]. It is currently assumed that the main GABA transaminase in plants utilizes pyruvate rather than 2-ketoglutarate. In Arabidopsis thaliana, only the AT3G22200-LER gene, which encodes a pyruvate-dependent transminase (GABA-TP), have been isolated. In an in vitro study, recombinant Arabidopsis GABA-TP used pyruvate and glyoxylate but not 2;-ketoglutarate as an amine acceptor. The GABA contents in flowers of an Arabidopsis GABA-TP-disrupted mutant were 100-fold higher than those measured in wild-type plants [PMID 12859897]. Transaminase activity has also been studied in soybean seeds, rice roots, tobacco leaves, radish mature leaves, tomato leaves and potato tubers, and in all of these cases, pyruvate-dependent activities were 1.2-19 times higher than 2-ketoglutarate-dependent activities [PMID 16658005, 16663565]. The dehydrogenases studied from plants so far appear to prefer NAD [PMID 18713763].
